LPS lipid A biosynthesis in Mycolicibacterium llatzerense

Class: Bacterial outer membrane biogenesis. Proteins placed by automatic annotation (unreviewed entries).

Member: UDP-N-acetylglucosamine diphosphorylase (EC 2.7.7.23); glucosamine-1-phosphate N-acetyltransferase (EC 2.3.1.157). Genes: glmU (TL10_01190, A0A0D1JBA5)
  N-acetyl-alpha-D-glucosamine 1-phosphate + UTP + H(+) = UDP-N-acetyl-alpha-D-glucosamine + diphosphate [RHEA:13509]
  alpha-D-glucosamine 1-phosphate + acetyl-CoA = N-acetyl-alpha-D-glucosamine 1-phosphate + CoA + H(+) [RHEA:13725]
